Glutathione metabolism in Heyndrickxia ginsengihumi

Class: Sulfur metabolism. Proteins placed by automatic annotation (unreviewed entries).

Member: gamma-glutamyltransferase (EC 2.3.2.2); glutathione gamma-glutamate hydrolase (EC 3.4.19.13). Genes: ggt (G4D61_04225, A0A0A6VDU6)
  an N-terminal (5-L-glutamyl)-[peptide] + an alpha-amino acid = 5-L-glutamyl amino acid + an N-terminal L-alpha-aminoacyl-[peptide] [RHEA:23904]
  glutathione + H2O = L-cysteinylglycine + L-glutamate [RHEA:28807]
  an S-substituted glutathione + H2O = an S-substituted L-cysteinylglycine + L-glutamate [RHEA:59468]
Member: glutathione gamma-glutamate hydrolase (EC 3.4.19.13); gamma-glutamyltransferase (EC 2.3.2.2). Genes: ggt (G4D61_07550, A0A6M0P547)
  an S-substituted glutathione + H2O = an S-substituted L-cysteinylglycine + L-glutamate [RHEA:59468]
  glutathione + H2O = L-cysteinylglycine + L-glutamate [RHEA:28807]
  an N-terminal (5-L-glutamyl)-[peptide] + an alpha-amino acid = 5-L-glutamyl amino acid + an N-terminal L-alpha-aminoacyl-[peptide] [RHEA:23904]
